# O-Antigen repeat unit biosynthesis - Streptococcus mutans NN2025 (serotype c)
KEGG pathway smc00542
Organism: Streptococcus mutans NN2025 (serotype c) (Prokaryotes > Bacteria > Bacilli > Streptococcus)
The steps and any description are KEGG's general ones. This genome's genes are matched to them by orthology.
Class: Metabolism > Glycan biosynthesis and metabolism

[Genes]
  rpgG (SmuNN2025_1711): putative glycosyl transferase [K02851; EC 2.7.8.33, 2.7.8.35]
